Pyridoxal 5'-phosphate biosynthesis in Heliobacterium mobile

Class: Cofactor biosynthesis. Proteins placed by automatic annotation (unreviewed entries).

Member: pyridoxal 5'-phosphate synthase (glutamine hydrolyzing) (EC 4.3.3.6). Genes: pdxS (GJ688_15970, A0A6I3SP07)
  aldehydo-D-ribose 5-phosphate + D-glyceraldehyde 3-phosphate + L-glutamine = pyridoxal 5'-phosphate + L-glutamate + phosphate + 3 H2O + H(+) [RHEA:31507]
Member: pyridoxal 5'-phosphate synthase (glutamine hydrolyzing) (EC 4.3.3.6); glutaminase (EC 3.5.1.2). Genes: pdxT (GJ688_15965, A0A6I3SP39)
  aldehydo-D-ribose 5-phosphate + D-glyceraldehyde 3-phosphate + L-glutamine = pyridoxal 5'-phosphate + L-glutamate + phosphate + 3 H2O + H(+) [RHEA:31507]
  L-glutamine + H2O = L-glutamate + NH4(+) [RHEA:15889]
